# Phosphotransferase system (PTS) - Azospirillum lipoferum
KEGG pathway ali02060
Organism: Azospirillum lipoferum (Prokaryotes > Bacteria > Alphaproteobacteria > Azospirillum)
Genes are placed on KEGG's reference pathway by orthology. The organism may not use every step.
Class: Environmental Information Processing > Membrane transport

The phosphoenolpyruvate (PEP)-dependent phosphotransferase system (PTS) is a major mechanism used by bacteria for uptake of carbohydrates, particularly hexoses, hexitols, and disaccharides, where the source of energy is from PEP. The PTS consists of two general components, enzyme I (EI) and histidine phosphocarrier protein (HPr), and of membrane-bound sugar specific permeases (enzymes II). Each enzyme II (EII) complex consists of one or two hydrophobic integral membrane domains (domains C and D) and two hydrophilic domains (domains A and B). EII complexes may exist as distinct proteins or as a single multidomain protein. The PTS catalyzes the uptake of carbohydrates and their conversion into their respective phosphoesters during transport. There are four successive phosphoryl transfers in the PTS. Initial autophosphorylation of EI, using PEP as a substrate, is followed by transfer of the phosphoryl group from EI to HPr. EIIA catalyzes the self-phosphoryl transfer from HPr after which the phosphoryl group is transferred to histidine or cysteine residues of EIIB. The sugar is transported through the membrane-bound EIIC and is phosphorylated by the appropriate sugar-specific EIIB.

Interactions and regulation:
- ptsI activates ptsH by phosphorylation.
- ptsH activates ptsG and nagE by phosphorylation.
- ptsG is linked to D-Glucose 6-phosphate (relation type not given).
- nagE is linked to N-Acetyl-D-glucosamine 6-phosphate (relation type not given).
- ptsI activates ptsH/fruB2/fruB1 by phosphorylation.
- ptsH/fruB2/fruB1 activates fruA by phosphorylation.
- D-Glucose is linked to ptsG (relation type not given).
- fruK is linked to D-Fructose 1,6-bisphosphate (relation type not given).
- N-Acetyl-D-glucosamine is linked to nagE (relation type not given).
- Nitrogen is linked to ptsN1/ptsN2 (relation type not given).

Genes:
- ptsI (AZOLI_2958): Phosphoenolpyruvate-protein phosphotransferase [K08483; EC 2.7.3.9]
- ptsH (AZOLI_2959): Phosphocarrier Hpr protein of phosphotransferase system [K02784]
- ptsG (AZOLI_p20577): Fused glucose-specific PTS enzymes: IIBcomponent; IIC component (EIICB-Glc) [K02779; EC 2.7.1.199]
- nagE (AZOLI_p20570): Pts system, N-acetylglucosamine-specific IIBC component [K02804; EC 2.7.1.193]
- fruB2 (AZOLI_p20578): PEP-dependent fructose phosphotransferase system, EI/HPr/EIIA components [K23993; EC 2.7.3.9, 2.7.1.202]
- fruB1 (AZOLI_p30557): PEP-dependent fructose phosphotransferase system, EI/HPr/EIIA components [K23993; EC 2.7.3.9, 2.7.1.202]
- fruA (AZOLI_p30559): fructose phosphotransferase system, IIB/IIC components [K02770; EC 2.7.1.202]
- fruK (AZOLI_p30558): fructose-1-phosphate kinase [K00882; EC 2.7.1.56]
- ptsP (AZOLI_2861): Phosphoenolpyruvate-protein phosphotransferase [K08484; EC 2.7.3.9]
- ptsN1 (AZOLI_2870): Nitrogen regulatory protein [K02806; EC 2.7.1.-]
- ptsN2 (AZOLI_p20320): Nitrogen regulatory protein [K02806; EC 2.7.1.-]
